Ectoine biosynthesis in Streptomyces griseofuscus

Class: Amine and polyamine biosynthesis. Proteins placed by automatic annotation (unreviewed entries).

Sub-pathway: L-ectoine from L-aspartate 4-semialdehyde
Step 1 of 3: diaminobutyrate--2-oxoglutarate transaminase (EC 2.6.1.76). Genes: ectB (CQW44_00415, A0A426SDZ4)
  L-2,4-diaminobutanoate + 2-oxoglutarate = L-aspartate 4-semialdehyde + L-glutamate [RHEA:11160]
Step 2 of 3: diaminobutyrate acetyltransferase (EC 2.3.1.178). Genes: ectA (CQW44_00410, A0A3R8S5Q7)
  L-2,4-diaminobutanoate + acetyl-CoA = (2S)-4-acetamido-2-aminobutanoate + CoA + H(+) [RHEA:16901]
Step 3 of 3: ectoine synthase (EC 4.2.1.108). Genes: CQW44_06340 (A0A3R8S569), ectC (CQW44_00420, A0A3R8WY15)
  (2S)-4-acetamido-2-aminobutanoate = L-ectoine + H2O [RHEA:17281]
